Cysteine Metabolism in Planococcus maritimus Y42
Subsystem of EMBL GEMs Planococcus maritimus Y42, a genome-scale metabolic model of Planococcus maritimus Y42. It holds 12 reactions and 14 genes.
The model file names no subsystems; reactions are grouped by the subsystem or pathway that their identifiers have in BiGG, VMH, KEGG or MetaCyc, so a group may be only a fragment of its pathway.

1. Alanyl aminopeptidase (cys-gly), EC 3.4.13.18
   Cys-Gly + H2O → L-Cysteine + Glycine  (cytosol)
   Genes: WP_077588594.1 or WP_077588676.1

2. Cysteine synthase  Thiosulfate, EC 2.5.1.47, 2.5.1.49, 4.2.99.8
   O-Acetyl-L-serine + Reduced thioredoxin + Thiosulfate ⇌ Acetate + L-Cysteine + H+ + Sulfite + Oxidized thioredoxin  (cytosol)
   Genes: WP_077587604.1

3. Cysteine Desulfhydrase, EC 4.4.1.8
   L-Cysteine + H2O → Hydrogen sulfide + Ammonium + Pyruvate  (cytosol)
   Genes: WP_077588673.1

4. Cysteine synthase, EC 2.5.1.65
   O-Acetyl-L-serine + Hydrogen sulfide → Acetate + L-Cysteine + H+  (cytosol)
   Genes: WP_077590289.1 or WP_077590671.1

5. Cysteine desulfurase
   L-Cysteine → L-Alanine + Sulfur  (cytosol)
   Genes: WP_077588676.1

6. Cysteine synthase, EC 2.5.1.47, 2.5.1.65
   O-Acetyl-L-serine + Hydrogen sulfide → Acetate + L-Cysteine  (cytosol)
   Genes: WP_077587604.1

7. Sulfate adenyltransferase, EC 2.7.7.4
   ATP + GTP + H2O + Sulfate → Adenosine 5'-phosphosulfate + GDP + Phosphate + Diphosphate  (cytosol)
   Genes: WP_077587635.1

8. Adenylyl-sulfate kinase, EC 2.7.1.25
   Adenosine 5'-phosphosulfate + ATP → ADP + H+ + 3'-Phosphoadenylyl sulfate  (cytosol)
   Genes: WP_077590109.1

9. Phosphoadenylyl-sulfate reductase (thioredoxin), EC 1.8.4.8
   3'-Phosphoadenylyl sulfate + Reduced thioredoxin → 2 H+ + Adenosine 3',5'-bisphosphate + Sulfite + Oxidized thioredoxin  (cytosol)
   Genes: WP_077588729.1

10. 3',5'-bisphosphate nucleotidase, EC 3.1.3.7
   H2O + Adenosine 3',5'-bisphosphate → AMP + Phosphate  (cytosol)

11. Serine O-acetyltransferase, EC 2.3.1.30
   Acetyl-CoA + L-Serine ⇌ O-Acetyl-L-serine + Coenzyme A  (cytosol)
   Genes: WP_077587619.1 or WP_077589822.1 or WP_077590102.1

12. O-acetyl-L-serine sulfhydrylase, EC 2.5.1.47
   O-Acetyl-L-serine + Thiosulfate → Acetate + S-Sulfo-L-cysteine  (cytosol)
   Genes: WP_077587604.1 or WP_077588154.1 or WP_077590023.1

Genes: WP_077590109.1, WP_077587604.1, WP_077588594.1, WP_077588676.1, WP_077588673.1, WP_077590289.1, WP_077590671.1, WP_077588729.1, WP_077587635.1, WP_077587619.1, WP_077589822.1, WP_077590102.1, WP_077588154.1, WP_077590023.1